A KEGG organism pathway
Organism: Paraburkholderia dioscoreae (Prokaryotes > Bacteria > Betaproteobacteria > Paraburkholderia)
The steps and any description are KEGG's general ones. This genome's genes are matched to them by orthology.

Reactions
L-Tyrosine => L-Tyrosyl-tRNA(Tyr). ATP + L-Tyrosine + tRNA(Tyr) <=> AMP + Diphosphate + L-Tyrosyl-tRNA(Tyr) (R02918, EC 6.1.1.1). Catalysed by tyrosyl-tRNA synthetase: tyrS (PDMSB3_3759).
L-Alanine => L-Alanyl-tRNA. ATP + L-Alanine + tRNA(Ala) <=> AMP + Diphosphate + L-Alanyl-tRNA (R03038, EC 6.1.1.7). Catalysed by alanyl-tRNA synthetase: alaS (PDMSB3_3120).
L-Arginine => L-Arginyl-tRNA(Arg). ATP + L-Arginine + tRNA(Arg) <=> AMP + Diphosphate + L-Arginyl-tRNA(Arg) (R03646, EC 6.1.1.19). Catalysed by arginyl-tRNA synthetase: argS (PDMSB3_0293).
L-Asparaginyl-tRNA(Asn) => L-Aspartyl-tRNA(Asn). L-Asparaginyl-tRNA(Asn) + L-Glutamate + Orthophosphate + ADP <=> L-Aspartyl-tRNA(Asn) + L-Glutamine + ATP + H2O (R04212, EC 6.3.5.6). Catalysed by aspartyl-tRNA(Asn)/glutamyl-tRNA(Gln) amidotransferase subunit A: gatA (PDMSB3_0126), PDMSB3_3339; aspartyl-tRNA(Asn)/glutamyl-tRNA(Gln) amidotransferase subunit B: gatB (PDMSB3_0127); aspartyl-tRNA(Asn)/glutamyl-tRNA(Gln) amidotransferase subunit C: gatC (PDMSB3_0125).
L-Cysteine => L-Cysteinyl-tRNA(Cys). ATP + L-Cysteine + tRNA(Cys) <=> AMP + Diphosphate + L-Cysteinyl-tRNA(Cys) (R03650, EC 6.1.1.16). Catalysed by cysteinyl-tRNA synthetase: cysS (PDMSB3_2658); cysteinyl-tRNA synthetase, unknown class: PDMSB3_1515.
L-Glutamine => Glutaminyl-tRNA. ATP + L-Glutamine + tRNA(Gln) <=> AMP + Diphosphate + Glutaminyl-tRNA (R03652, EC 6.1.1.18). Catalysed by glutaminyl-tRNA synthetase: glnS (PDMSB3_3125).
Glutaminyl-tRNA => L-Glutamyl-tRNA(Gln). Glutaminyl-tRNA + L-Glutamate + Orthophosphate + ADP <=> L-Glutamyl-tRNA(Gln) + L-Glutamine + ATP + H2O (R03905, EC 6.3.5.7). Catalysed by aspartyl-tRNA(Asn)/glutamyl-tRNA(Gln) amidotransferase subunit A: gatA, PDMSB3_3339; aspartyl-tRNA(Asn)/glutamyl-tRNA(Gln) amidotransferase subunit B: gatB; aspartyl-tRNA(Asn)/glutamyl-tRNA(Gln) amidotransferase subunit C: gatC.
Glycine => Glycyl-tRNA(Gly). ATP + Glycine + tRNA(Gly) <=> AMP + Diphosphate + Glycyl-tRNA(Gly) (R03654, EC 6.1.1.14). Catalysed by glycyl-tRNA synthetase alpha chain: glyQ (PDMSB3_0526); glycyl-tRNA synthetase beta chain: glyS (PDMSB3_0525).
L-Histidine => L-Histidyl-tRNA(His). ATP + L-Histidine + tRNA(His) <=> AMP + Diphosphate + L-Histidyl-tRNA(His) (R03655, EC 6.1.1.21). Catalysed by histidyl-tRNA synthetase: hisS (PDMSB3_2824).
L-Isoleucine => L-Isoleucyl-tRNA(Ile). ATP + L-Isoleucine + tRNA(Ile) <=> AMP + Diphosphate + L-Isoleucyl-tRNA(Ile) (R03656, EC 6.1.1.5). Catalysed by isoleucyl-tRNA synthetase: ileS (PDMSB3_3556).
L-Leucine => L-Leucyl-tRNA. ATP + L-Leucine + tRNA(Leu) <=> AMP + Diphosphate + L-Leucyl-tRNA (R03657, EC 6.1.1.4). Catalysed by leucyl-tRNA synthetase: leuS (PDMSB3_3799).
L-Lysine => L-Lysyl-tRNA. ATP + L-Lysine + tRNA(Lys) <=> AMP + Diphosphate + L-Lysyl-tRNA (R03658, EC 6.1.1.6). Catalysed by lysyl-tRNA synthetase, class II: lysS (PDMSB3_2857).
L-Methionine => L-Methionyl-tRNA. ATP + L-Methionine + tRNA(Met) <=> AMP + Diphosphate + L-Methionyl-tRNA (R03659, EC 6.1.1.10). Catalysed by methionyl-tRNA synthetase: metG (PDMSB3_0895).
L-Methionyl-tRNA + 10-Formyltetrahydrofolate <=> Tetrahydrofolate + N-Formylmethionyl-tRNA (R03940, EC 2.1.2.9). Catalysed by methionyl-tRNA formyltransferase: fmt (PDMSB3_0107).
L-Phenylalanine => L-Phenylalanyl-tRNA(Phe). ATP + L-Phenylalanine + tRNA(Phe) <=> AMP + Diphosphate + L-Phenylalanyl-tRNA(Phe) (R03660, EC 6.1.1.20). Catalysed by phenylalanyl-tRNA synthetase alpha chain: pheS (PDMSB3_3051); phenylalanyl-tRNA synthetase beta chain: pheT (PDMSB3_3050).
L-Proline => L-Prolyl-tRNA(Pro). ATP + L-Proline + tRNA(Pro) <=> AMP + Diphosphate + L-Prolyl-tRNA(Pro) (R03661, EC 6.1.1.15). Catalysed by prolyl-tRNA synthetase: proS (PDMSB3_3861).
L-Serine => L-Seryl-tRNA(Ser). ATP + L-Serine + tRNA(Ser) <=> AMP + Diphosphate + L-Seryl-tRNA(Ser) (R03662, EC 6.1.1.11). Catalysed by seryl-tRNA synthetase: serS (PDMSB3_0941).
L-Threonine => L-Threonyl-tRNA(Thr). ATP + L-Threonine + tRNA(Thr) <=> AMP + Diphosphate + L-Threonyl-tRNA(Thr) (R03663, EC 6.1.1.3). Catalysed by threonyl-tRNA synthetase: thrS (PDMSB3_3055).
L-Tryptophan => L-Tryptophanyl-tRNA(Trp). ATP + L-Tryptophan + tRNA(Trp) <=> AMP + Diphosphate + L-Tryptophanyl-tRNA(Trp) (R03664, EC 6.1.1.2). Catalysed by tryptophanyl-tRNA synthetase: trpS (PDMSB3_2835), trpS (PDMSB3_3020.1).
L-Valine => L-Valyl-tRNA(Val). ATP + L-Valine + tRNA(Val) <=> AMP + Diphosphate + L-Valyl-tRNA(Val) (R03665, EC 6.1.1.9). Catalysed by valyl-tRNA synthetase: valS (PDMSB3_3096).
L-Aspartate => L-Aspartyl-tRNA(Asp). tRNA(Asp) + L-Aspartate + ATP <=> L-Aspartyl-tRNA(Asp) + Diphosphate + AMP (R05577, EC 6.1.1.12). Catalysed by aspartyl-tRNA synthetase: aspS (PDMSB3_0494).
L-Glutamate => L-Glutamyl-tRNA(Glu). tRNA(Glu) + L-Glutamate + ATP <=> L-Glutamyl-tRNA(Glu) + Diphosphate + AMP (R05578, EC 6.1.1.17). Catalysed by glutamyl-tRNA synthetase: gltX (PDMSB3_2639).
L-Serine => L-Seryl-tRNA(Sec). ATP + L-Serine + tRNA(Sec) <=> AMP + Diphosphate + L-Seryl-tRNA(Sec) (R08218, EC 6.1.1.11). Catalysed by seryl-tRNA synthetase: serS.
L-Seryl-tRNA(Sec) => L-Selenocysteinyl-tRNA(Sec). L-Seryl-tRNA(Sec) + Selenophosphoric acid <=> L-Selenocysteinyl-tRNA(Sec) + Orthophosphate (R08219, EC 2.9.1.1). Catalysed by L-seryl-tRNA(Ser) seleniumtransferase: selA (PDMSB3_0538.1).

Other genes on the map
PDMSB3_TRNA10: tRNA-Ala [K14218]
PDMSB3_TRNA2-2: tRNA-Ala [K14218]
PDMSB3_TRNA24: tRNA-Ala [K14218]
PDMSB3_TRNA3-1: tRNA-Ala [K14218]
PDMSB3_TRNA46: tRNA-Ala [K14218]
PDMSB3_TRNA5-2: tRNA-Ala [K14218]
PDMSB3_TRNA53: tRNA-Ala [K14218]
PDMSB3_TRNA7-2: tRNA-Ala [K14218]
PDMSB3_TRNA30: tRNA-Arg [K14219]
PDMSB3_TRNA39: tRNA-Arg [K14219]
PDMSB3_TRNA40: tRNA-Arg [K14219]
PDMSB3_TRNA55: tRNA-Arg [K14219]
PDMSB3_TRNA7-1: tRNA-Arg [K14219]
PDMSB3_TRNA36: tRNA-Asn [K14220]
PDMSB3_TRNA37: tRNA-Asn [K14220]
PDMSB3_TRNA19: tRNA-Asp [K14221]
PDMSB3_TRNA20: tRNA-Asp [K14221]
PDMSB3_TRNA22: tRNA-Asp [K14221]
PDMSB3_TRNA33: tRNA-Cys [K14222]
PDMSB3_TRNA4-1: tRNA-Gln [K14223]
PDMSB3_TRNA21: tRNA-Glu [K14224]
PDMSB3_TRNA23: tRNA-Glu [K14224]
PDMSB3_TRNA34: tRNA-Gly [K14225]
PDMSB3_TRNA35: tRNA-Gly [K14225]
PDMSB3_TRNA42: tRNA-Gly [K14225]
PDMSB3_TRNA51: tRNA-Gly [K14225]
PDMSB3_TRNA15: tRNA-Ser [K14226]
PDMSB3_TRNA16: tRNA-His [K14226]
PDMSB3_TRNA1-2: tRNA-Ile [K14227]
PDMSB3_TRNA4-2: tRNA-Ile [K14227]
PDMSB3_TRNA47: tRNA-Ile [K14227]
PDMSB3_TRNA54: tRNA-Ile [K14227]
PDMSB3_TRNA6-2: tRNA-Ile [K14227]
PDMSB3_TRNA9: tRNA-Ile [K14227]
PDMSB3_TRNA12: tRNA-Leu [K14228]
PDMSB3_TRNA13: tRNA-Leu [K14228]
PDMSB3_TRNA17: tRNA-Leu [K14228]
PDMSB3_TRNA27: tRNA-Leu [K14228]
PDMSB3_TRNA43: tRNA-Leu [K14228]
PDMSB3_TRNA8: tRNA-Leu [K14228]
PDMSB3_TRNA1-1: tRNA-Lys [K14229]
PDMSB3_TRNA1-3: Pseudo tRNA [K14229]
PDMSB3_TRNA5-1: tRNA-Lys [K14229]
PDMSB3_TRNA14: tRNA-Met [K14230]
PDMSB3_TRNA26: tRNA-Met [K14230]
PDMSB3_TRNA44: tRNA-Met [K14230]
PDMSB3_TRNA2-1: tRNA-Phe [K14231]
PDMSB3_TRNA28: tRNA-Pro [K14232]
PDMSB3_TRNA31: tRNA-Pro [K14232]
PDMSB3_TRNA45: tRNA-Pro [K14232]
PDMSB3_TRNA11: tRNA-Ser [K14233]
PDMSB3_TRNA25: tRNA-Ser [K14233]
PDMSB3_TRNA41: tRNA-Ser [K14233]
PDMSB3_TRNA6-1: tRNA-Ser [K14233]
PDMSB3_TRNA38: tRNA-Thr [K14234]
PDMSB3_TRNA48: tRNA-Thr [K14234]
PDMSB3_TRNA50: tRNA-Thr [K14234]
PDMSB3_TRNA49: tRNA-Trp [K14235]
PDMSB3_TRNA52: tRNA-Tyr [K14236]
PDMSB3_TRNA18: tRNA-Val [K14237]
PDMSB3_TRNA29: tRNA-Val [K14237]
PDMSB3_TRNA3-2: tRNA-Val [K14237]
PDMSB3_TRNA32: tRNA-Val [K14237]

Name of this pathway: Aminoacyl-tRNA biosynthesis - Paraburkholderia dioscoreae
KEGG pathway pdio00970
Class: Genetic Information Processing > Translation
